# One carbon pool by folate - Python bivittatus (Burmese python)
KEGG pathway pbi00670
Organism: Python bivittatus (Burmese python) (Eukaryotes > Animals > Reptiles > Squamata)
Genes are placed on KEGG's reference pathway by orthology. The organism may not use every step.
Class: Metabolism > Metabolism of cofactors and vitamins

C1-unit interconversion, eukaryotes (module M00141, complete in this genome):
1) Tetrahydrofolate <=> 5,10-Methylenetetrahydrofolate. 5,10-Methylenetetrahydrofolate + Glycine + H2O <=> Tetrahydrofolate + L-Serine (R00945, EC 2.1.2.1). Catalysed by glycine hydroxymethyltransferase: SHMT2 (103058134), SHMT1 (103060209).
2) 5,10-Methylenetetrahydrofolate <=> 5,10-Methenyltetrahydrofolate. 5,10-Methylenetetrahydrofolate + NADP+ <=> 5,10-Methenyltetrahydrofolate + NADPH (R01220, EC 1.5.1.5). Catalysed by methylenetetrahydrofolate dehydrogenase (NADP+) / methenyltetrahydrofolate cyclohydrolase / formyltetrahydrofolate synthetase: MTHFD1 (103058437). Alternatively: 5,10-Methylenetetrahydrofolate + NAD+ <=> 5,10-Methenyltetrahydrofolate + NADH (R01218, EC 1.5.1.15). Catalysed by methylenetetrahydrofolate dehydrogenase(NAD+) / 5,10-methenyltetrahydrofolate cyclohydrolase: MTHFD2 (103051980), MTHFD2L (103060626).
3) 5,10-Methenyltetrahydrofolate <=> 10-Formyltetrahydrofolate. 5,10-Methenyltetrahydrofolate + H2O <=> 10-Formyltetrahydrofolate + H+ (R01655, EC 3.5.4.9). Catalysed by methylenetetrahydrofolate dehydrogenase (NADP+) / methenyltetrahydrofolate cyclohydrolase / formyltetrahydrofolate synthetase: MTHFD1; methylenetetrahydrofolate dehydrogenase(NAD+) / 5,10-methenyltetrahydrofolate cyclohydrolase: MTHFD2, MTHFD2L.
4) 10-Formyltetrahydrofolate <=> Tetrahydrofolate. Tetrahydrofolate + Formate + ATP <=> ADP + Orthophosphate + 10-Formyltetrahydrofolate (R00943, EC 6.3.4.3). Catalysed by methylenetetrahydrofolate dehydrogenase (NADP+) / methenyltetrahydrofolate cyclohydrolase / formyltetrahydrofolate synthetase: MTHFD1; monofunctional C1-tetrahydrofolate synthase, mitochondrial: MTHFD1L (103057636).

Methionine degradation (module M00035, complete in this genome):
1) L-Methionine => S-Adenosyl-L-methionine. Orthophosphate + Diphosphate + S-Adenosyl-L-methionine <=> ATP + L-Methionine + H2O (R00177, EC 2.5.1.6). Catalysed by S-adenosylmethionine synthetase: MAT2A (103051267), MAT2B (103055471), MAT1A (103058760).
2) S-Adenosyl-L-methionine => S-Adenosyl-L-homocysteine. S-Adenosyl-L-methionine + DNA cytosine <=> S-Adenosyl-L-homocysteine + 5-Methylcytosine in DNA (R04858, EC 2.1.1.37). Catalysed by DNA (cytosine-5)-methyltransferase 1: DNMT1 (103051263).
3) S-Adenosyl-L-homocysteine => L-Homocysteine. S-Adenosyl-L-homocysteine + H2O <=> Adenosine + L-Homocysteine (R00192, EC 3.13.2.1). Catalysed by adenosylhomocysteinase: AHCYL1 (103049820), AHCY (103052462), AHCYL2 (103067575).
4) L-Serine + L-Homocysteine => L-Cystathionine. L-Serine + L-Homocysteine <=> L-Cystathionine + H2O (R01290, EC 4.2.1.22). Catalysed by cystathionine beta-synthase: 103054827, 103056890.

Betaine biosynthesis, choline => betaine (module M00555, complete in this genome):
1) Choline => Betaine aldehyde. Choline + Acceptor <=> Betaine aldehyde + Reduced acceptor (R01025, EC 1.1.99.1). Catalysed by choline dehydrogenase: CHDH (103055218).
2) Betaine aldehyde => Betaine. Betaine aldehyde + NAD+ + H2O <=> Betaine + NADH + 2 H+ (R02565, EC 1.2.1.8). Catalysed by aldehyde dehydrogenase family 7 member A1: ALDH7A1 (103049565). Alternatively: Betaine aldehyde + NADP+ + H2O <=> Betaine + NADPH + 2 H+ (R02566, EC 1.2.1.8). Catalysed by aldehyde dehydrogenase family 7 member A1: ALDH7A1.

Betaine metabolism, animals, betaine => glycine (module M00974, complete in this genome):
1) Betaine => N,N-Dimethylglycine. Betaine + L-Homocysteine <=> N,N-Dimethylglycine + L-Methionine (R02821, EC 2.1.1.5). Catalysed by betaine-homocysteine S-methyltransferase: 103049200.
2) N,N-Dimethylglycine => Sarcosine. N,N-Dimethylglycine + Tetrahydrofolate + Electron-transferring flavoprotein <=> Sarcosine + 5,10-Methylenetetrahydrofolate + Reduced electron-transferring flavoprotein (R01565, EC 1.5.8.4). Catalysed by dimethylglycine dehydrogenase: DMGDH (103049444).
3) Sarcosine => Glycine. Sarcosine + Tetrahydrofolate + Electron-transferring flavoprotein <=> Glycine + 5,10-Methylenetetrahydrofolate + Reduced electron-transferring flavoprotein (R00611, EC 1.5.8.3). Catalysed by sarcosine dehydrogenase: SARDH (103065615).

Further reactions:
L-Cystathionine => L-Cysteine. L-Cystathionine + H2O <=> L-Cysteine + Ammonia + 2-Oxobutanoate (R01001, EC 4.4.1.1). Catalysed by cystathionine gamma-lyase: CTH (103067481).
5-Methyltetrahydrofolate <=> Tetrahydrofolate. 5-Methyltetrahydrofolate + L-Homocysteine <=> Tetrahydrofolate + L-Methionine (R00946, EC 2.1.1.13). Catalysed by 5-methyltetrahydrofolate--homocysteine methyltransferase: MTR (103049510).
Tetrahydrofolate <=> 5,10-Methylenetetrahydrofolate. [Protein]-S8-aminomethyldihydrolipoyllysine + Tetrahydrofolate <=> Dihydrolipoylprotein + 5,10-Methylenetetrahydrofolate + Ammonia (R04125, EC 2.1.2.10). Catalysed by glycine cleavage system T protein (aminomethyltransferase): AMT (103064522).
5,10-Methylenetetrahydrofolate => 5-Methyltetrahydrofolate. 5-Methyltetrahydrofolate + NADP+ <=> 5,10-Methylenetetrahydrofolate + NADPH + H+ (R01224, EC 1.5.1.53). Catalysed by methylenetetrahydrofolate reductase (NADPH): MTHFR (103051539).
5,10-Methylenetetrahydrofolate <=> Dihydrofolate. dUMP + 5,10-Methylenetetrahydrofolate <=> Dihydrofolate + dTMP (R02101, EC 2.1.1.45). Catalysed by thymidylate synthase: TYMS (103051599).
Dihydrofolate <=> Tetrahydrofolate. Tetrahydrofolate + NAD+ <=> Dihydrofolate + NADH + H+ (R00936, EC 1.5.1.3). Catalysed by dihydrofolate reductase: DHFR (103064396).
Dihydrofolate <=> Tetrahydrofolate. Tetrahydrofolate + NADP+ <=> Dihydrofolate + NADPH + H+ (R00939, EC 1.5.1.3). Catalysed by dihydrofolate reductase: DHFR.
5,10-Methenyltetrahydrofolate => Folinic acid. Folinic acid <=> 5,10-Methenyltetrahydrofolate + H2O (R02300, EC 2.1.2.10). Catalysed by glycine cleavage system T protein (aminomethyltransferase): AMT.
Folinic acid => 5,10-Methenyltetrahydrofolate. ATP + Folinic acid + H+ <=> ADP + Orthophosphate + 5,10-Methenyltetrahydrofolate (R02301, EC 6.3.3.2). Catalysed by 5-formyltetrahydrofolate cyclo-ligase: MTHFS (103064797).
5,10-Methenyltetrahydrofolate <=> 5-Formiminotetrahydrofolate. 5-Formiminotetrahydrofolate + H+ <=> 5,10-Methenyltetrahydrofolate + Ammonia (R02302, EC 4.3.1.4). Catalysed by glutamate formiminotransferase / formiminotetrahydrofolate cyclodeaminase: FTCD (103060660).
5-Formiminotetrahydrofolate <=> Tetrahydrofolate. 5-Formiminotetrahydrofolate + L-Glutamate <=> Tetrahydrofolate + N-Formimino-L-glutamate (R02287, EC 2.1.2.5). Catalysed by glutamate formiminotransferase / formiminotetrahydrofolate cyclodeaminase: FTCD.
5,10-Methenyltetrahydrofolate => Tetrahydrofolate. 5'-Phosphoribosylglycinamide + 5,10-Methenyltetrahydrofolate + H2O <=> 5'-Phosphoribosyl-N-formylglycinamide + Tetrahydrofolate (R04326, EC 2.1.2.2). Catalysed by phosphoribosylamine--glycine ligase / phosphoribosylglycinamide formyltransferase / phosphoribosylformylglycinamidine cyclo-ligase: 103048917, GART (103067155).
Folinic acid => Tetrahydrofolate. Folinic acid + L-Glutamate <=> Tetrahydrofolate + N-Formyl-L-glutamate (R03189, EC 2.1.2.5). Catalysed by glutamate formiminotransferase / formiminotetrahydrofolate cyclodeaminase: FTCD.
10-Formyltetrahydrofolate => Tetrahydrofolate. 10-Formyltetrahydrofolate + NADP+ + H2O <=> Tetrahydrofolate + CO2 + NADPH + H+ (R00941, EC 1.5.1.6). Catalysed by formyltetrahydrofolate dehydrogenase: ALDH1L2 (103068063).
10-Formyltetrahydrofolate <=> Tetrahydrofolate. 10-Formyltetrahydrofolate + 5'-Phosphoribosylglycinamide <=> Tetrahydrofolate + 5'-Phosphoribosyl-N-formylglycinamide (R04325, EC 2.1.2.2). Catalysed by phosphoribosylamine--glycine ligase / phosphoribosylglycinamide formyltransferase / phosphoribosylformylglycinamidine cyclo-ligase: 103048917, GART.
10-Formyltetrahydrofolate <=> Tetrahydrofolate. 10-Formyltetrahydrofolate + 1-(5'-Phosphoribosyl)-5-amino-4-imidazolecarboxamide <=> Tetrahydrofolate + 1-(5'-Phosphoribosyl)-5-formamido-4-imidazolecarboxamide (R04560, EC 2.1.2.3). Catalysed by phosphoribosylaminoimidazolecarboxamide formyltransferase / IMP cyclohydrolase: ATIC (103049322).
Glycine + S-Adenosyl-L-methionine => Sarcosine + S-Adenosyl-L-homocysteine. S-Adenosyl-L-methionine + Glycine <=> S-Adenosyl-L-homocysteine + Sarcosine (R00367, EC 2.1.1.20). Catalysed by glycine N-methyltransferase: GNMT (103067312).
Folate => Tetrahydrofolate. Tetrahydrofolate + 2 NAD+ <=> Folate + 2 NADH + 2 H+ (R00937, EC 1.5.1.3). Catalysed by dihydrofolate reductase: DHFR.
Folate => Tetrahydrofolate. Tetrahydrofolate + 2 NADP+ <=> Folate + 2 NADPH + 2 H+ (R00940, EC 1.5.1.3). Catalysed by dihydrofolate reductase: DHFR.
Folate <=> Dihydrofolate. Dihydrofolate + NAD+ <=> Folate + NADH + H+ (R02235, EC 1.5.1.3). Catalysed by dihydrofolate reductase: DHFR.
Folate <=> Dihydrofolate. Dihydrofolate + NADP+ <=> Folate + NADPH + H+ (R02236, EC 1.5.1.3). Catalysed by dihydrofolate reductase: DHFR.

Other genes on the map:
GLDC (103064394): glycine dehydrogenase (decarboxylating), mitochondrial [K00281; EC 1.4.4.2]
DLD (103060849): dihydrolipoyl dehydrogenase, mitochondrial [K00382; EC 1.8.1.4]
GCSH (103057018): glycine cleavage system H protein, mitochondrial [K02437]

Modules complete in this genome:
Methionine degradation (M00035)
C1-unit interconversion, eukaryotes (M00141)
Cysteine biosynthesis, homocysteine + serine => cysteine (M00338)
Betaine biosynthesis, choline => betaine (M00555)
Glycine cleavage system (M00621)
Betaine metabolism, animals, betaine => glycine (M00974)
